Organism: Aquilegia oxysepala
Source: MapMan bin assignment (PLAZA 5.0)

Genes assigned to this bin (1):
- Aqoxy6G02216

MapMan bin: Photosynthesis > photophosphorylation > linear electron flow > ferredoxin-NADP reductase (FNR) activity > ferredoxin-NADP oxidoreductase
Identifier: 1.1.5.2.1
Parent bin: Photosynthesis > photophosphorylation > linear electron flow > ferredoxin-NADP reductase (FNR) activity
